# Pantothenate and CoA biosynthesis - Rhodovulum sp. P5
KEGG pathway rhc00770
Organism: Rhodovulum sp. P5 (Prokaryotes > Bacteria > Alphaproteobacteria > Rhodovulum)
The steps and any description are KEGG's general ones. This genome's genes are matched to them by orthology.
Class: Metabolism > Metabolism of cofactors and vitamins

Coenzyme A biosynthesis, pantothenate => CoA (module M00120, complete in this genome):
(1) Pantothenate => D-4'-Phosphopantothenate. ATP + Pantothenate <=> ADP + D-4'-Phosphopantothenate (R03018, EC 2.7.1.33). Catalysed by type III pantothenate kinase: RGUI_0416.
(2) D-4'-Phosphopantothenate => (R)-4'-Phosphopantothenoyl-L-cysteine. CTP + D-4'-Phosphopantothenate + L-Cysteine <=> CMP + Diphosphate + (R)-4'-Phosphopantothenoyl-L-cysteine (R04231, EC 6.3.2.5). Catalysed by phosphopantothenoylcysteine decarboxylase / phosphopantothenate---cysteine ligase: RGUI_1626.
(3) (R)-4'-Phosphopantothenoyl-L-cysteine => Pantetheine 4'-phosphate. (R)-4'-Phosphopantothenoyl-L-cysteine <=> Pantetheine 4'-phosphate + CO2 (R03269, EC 4.1.1.36). Catalysed by phosphopantothenoylcysteine decarboxylase / phosphopantothenate---cysteine ligase: RGUI_1626.
(4) Pantetheine 4'-phosphate <=> Dephospho-CoA. ATP + Pantetheine 4'-phosphate <=> Diphosphate + Dephospho-CoA (R03035, EC 2.7.7.3). Catalysed by pantetheine-phosphate adenylyltransferase: RGUI_3914.
(5) Dephospho-CoA => CoA. ATP + Dephospho-CoA <=> ADP + CoA (R00130, EC 2.7.1.24). Catalysed by dephospho-CoA kinase: RGUI_2457.

Pyrimidine degradation, uracil => beta-alanine, thymine => 3-aminoisobutanoate (module M00046, complete in this genome):
(1) Uracil <=> 5,6-Dihydrouracil. 5,6-Dihydrouracil + NAD+ <=> Uracil + NADH + H+ (R00977, EC 1.3.1.1). Catalysed by dihydropyrimidine dehydrogenase (NAD+) subunit PreT: RGUI_0790; dihydropyrimidine dehydrogenase (NAD+) subunit PreA: RGUI_0789.
(2) 5,6-Dihydrouracil => 3-Ureidopropionate. 5,6-Dihydrouracil + H2O <=> 3-Ureidopropionate (R02269, EC 3.5.2.2). Catalysed by dihydropyrimidinase: RGUI_0786.
(3) 3-Ureidopropionate => beta-Alanine. 3-Ureidopropionate + H2O <=> beta-Alanine + CO2 + Ammonia (R00905, EC 3.5.1.6). Catalysed by beta-ureidopropionase / N-carbamoyl-L-amino-acid hydrolase: RGUI_0787.
(4) New starting compound: Thymine => (R)-5,6-Dihydrothymine. (R)-5,6-Dihydrothymine + NAD+ <=> Thymine + NADH + H+ (R11026, EC 1.3.1.1). Catalysed by dihydropyrimidine dehydrogenase (NAD+) subunit PreT: RGUI_0790; dihydropyrimidine dehydrogenase (NAD+) subunit PreA: RGUI_0789.
(5) (R)-5,6-Dihydrothymine => (R)-3-Ureidoisobutyrate. (R)-5,6-Dihydrothymine + H2O <=> (R)-3-Ureidoisobutyrate (R03055, EC 3.5.2.2). Catalysed by dihydropyrimidinase: RGUI_0786.
(6) (R)-3-Ureidoisobutyrate => (R)-3-Amino-2-methylpropanoate. (R)-3-Ureidoisobutyrate + H2O <=> (R)-3-Amino-2-methylpropanoate + CO2 + Ammonia (R04666, EC 3.5.1.6). Catalysed by beta-ureidopropionase / N-carbamoyl-L-amino-acid hydrolase: RGUI_0787.

Pantothenate biosynthesis, valine/L-aspartate => pantothenate (module M00119, partly present):
(1) L-Valine <=> 3-Methyl-2-oxobutanoic acid. L-Valine + 2-Oxoglutarate <=> 3-Methyl-2-oxobutanoic acid + L-Glutamate (R01214, EC 2.6.1.42). Catalysed by branched-chain amino acid aminotransferase: RGUI_0591, RGUI_2684.
(2) 3-Methyl-2-oxobutanoic acid => 2-Dehydropantoate. 5,10-Methylenetetrahydrofolate + 3-Methyl-2-oxobutanoic acid + H2O <=> Tetrahydrofolate + 2-Dehydropantoate (R01226, EC 2.1.2.11). Catalysed by 3-methyl-2-oxobutanoate hydroxymethyltransferase: RGUI_0490.
(3) 2-Dehydropantoate <=> (R)-Pantoate. (R)-Pantoate + NADP+ <=> 2-Dehydropantoate + NADPH + H+ (R02472, EC 1.1.1.169). Catalysed by 2-dehydropantoate 2-reductase: RGUI_3001.
(4) New starting compound: L-Aspartate => beta-Alanine. Reaction R00489. No gene is listed for this step.
(5) (R)-Pantoate + beta-Alanine => Pantothenate. ATP + (R)-Pantoate + beta-Alanine <=> AMP + Diphosphate + Pantothenate (R02473, EC 6.3.2.1). Catalysed by pantoate--beta-alanine ligase: RGUI_0489.

Further reactions:
- 3-Aminopropanal => beta-Alanine. 3-Aminopropanal + NAD+ + H2O <=> beta-Alanine + NADH + H+ (R00904, EC 1.2.1.3). Catalysed by aldehyde dehydrogenase (NAD+): RGUI_0497, RGUI_2379, RGUI_3724, RGUI_4280.
- Pantetheine 4'-phosphate <=> Dephospho-CoA. Dephospho-CoA + H2O <=> Pantetheine 4'-phosphate + AMP (R03036, EC 3.6.1.9). Catalysed by nucleoside triphosphate diphosphatase: RGUI_1522.
- CoA + Apo-[acyl-carrier protein] => Acyl-carrier protein + Adenosine 3',5'-bisphosphate. CoA + Apo-[acyl-carrier protein] <=> Adenosine 3',5'-bisphosphate + Acyl-carrier protein (R01625, EC 2.7.8.7). Catalysed by holo-[acyl-carrier protein] synthase: RGUI_2880.
- Pyruvate => (S)-2-Acetolactate. (S)-2-Acetolactate + CO2 <=> 2 Pyruvate (R00226, EC 2.2.1.6). Catalysed by acetolactate synthase I/II/III large subunit: RGUI_0196, RGUI_2862, RGUI_3851; acetolactate synthase I/III small subunit: RGUI_3850.
- (S)-2-Acetolactate => (R)-2,3-Dihydroxy-3-methylbutanoate. (R)-2,3-Dihydroxy-3-methylbutanoate + NADP+ <=> (S)-2-Acetolactate + NADPH + H+ (R04439, EC 1.1.1.86). Catalysed by ketol-acid reductoisomerase: RGUI_3375.
- (R)-2,3-Dihydroxy-3-methylbutanoate => 3-Methyl-2-oxobutanoic acid. (R)-2,3-Dihydroxy-3-methylbutanoate <=> 3-Methyl-2-oxobutanoic acid + H2O (R04441, EC 4.2.1.9). Catalysed by dihydroxy-acid dehydratase: RGUI_2166, RGUI_2301.
- Pantetheine => Pantetheine 4'-phosphate. ATP + Pantetheine <=> ADP + Pantetheine 4'-phosphate (R02971, EC 2.7.1.33). Catalysed by type III pantothenate kinase: RGUI_0416.
- N-((R)-Pantothenoyl)-L-cysteine => (R)-4'-Phosphopantothenoyl-L-cysteine. ATP + N-((R)-Pantothenoyl)-L-cysteine <=> ADP + (R)-4'-Phosphopantothenoyl-L-cysteine (R04391, EC 2.7.1.33). Catalysed by type III pantothenate kinase: RGUI_0416.

Modules complete in this genome:
- Valine/isoleucine biosynthesis, pyruvate => valine / 2-oxobutanoate => isoleucine (M00019)
- Pyrimidine degradation, uracil => beta-alanine, thymine => 3-aminoisobutanoate (M00046)
- Coenzyme A biosynthesis, pantothenate => CoA (M00120)
